EMBL GEMs Aureimonas altamirensis DSM 21988: genome-scale metabolic model of Aureimonas altamirensis DSM 21988
Built automatically with CarveMe from the RefSeq genome (Machado et al. 2018, PMID 30192979).

The model has 1708 reactions, 1204 metabolites and 948 genes. Metabolites by compartment: cytosol 826, periplasm 208, extracellular space 170.
The model file names no subsystems; reactions are grouped by the subsystem or pathway that their identifiers have in BiGG, VMH, KEGG or MetaCyc, so a group may be only a fragment of its pathway.

Subsystems (reactions, genes):
- Exchange and demand reactions: 168, 0
- Transport, Inner Membrane: 134, 122
- Cell Envelope Biosynthesis: 125, 50
- Cofactor and Prosthetic Group Biosynthesis: 120, 103
- Glycerophospholipid metabolism: 104, 19
- Alternate Carbon Metabolism: 104, 103
- Nucleotide Salvage Pathway: 98, 65
- Transport, Outer Membrane Porin: 88, 4
- Transport: 83, 109
- Membrane Lipid Metabolism: 54, 25
- Inorganic Ion Transport and Metabolism: 41, 35
- Murein Recycling: 30, 20
- Transport, extracellular: 29, 22
- Arginine and proline metabolism: 26, 33
- Purine and Pyrimidine Biosynthesis: 23, 21
- Methionine Metabolism: 22, 16
- Oxidative Phosphorylation: 22, 26
- Glycolysis / Gluconeogenesis: 21, 31
- Tyrosine, Tryptophan, and Phenylalanine Metabolism: 19, 26
- Transport, Outer Membrane: 17, 5
- Lysine metabolism: 16, 12
- Reactions with no subsystem: 16, 13
- Histidine metabolism: 16, 19
- Valine, leucine, and isoleucine metabolism: 15, 18
- PHAs Metabolism: 14, 1
- Amino acids and related molecules: 13, 7
- Threonine and Lysine Metabolism: 13, 20
- Pentose phosphate pathway: 13, 16
- Citric Acid Cycle: 12, 12
- Folate Metabolism: 12, 10
- Lipopolysaccharide Biosynthesis / Recycling: 11, 10
- Murein Biosynthesis: 11, 9
- Pyruvate metabolism: 10, 11
- Cysteine Metabolism: 10, 19
- Carbohydrates and related molecules: 10, 6
- Glycine and Serine Metabolism: 10, 12
- 4 hydroxyphenylacetate catabolism: 8, 4
- Nucleotides and nucleic acids: 7, 6
- Phosphate and sulfur: 7, 1
- Alanine and Aspartate Metabolism: 6, 12
- Anaplerotic Reactions: 6, 7
- Butanoate metabolism: 5, 3
- Methylglyoxal Metabolism: 5, 7
- Vitamins and Cofactor Biosynthesis: 4, 4
- Nucleotides: 4, 3
- Sulfur metabolism: 4, 5
- Nitrogen metabolism: 4, 5
- Glutamate metabolism: 4, 6
- Glyoxylate and dicarboxylate metabolism: 4, 7
- Glycine, serine, alanine, and threonine metabolism: 4, 4
- Aromatic Acid Breakdown: 3, 3
- Nucleotide Metabolism: 3, 3
- TCA cycle: 3, 4
- Glycerolipid metabolism: 3, 6
- Aromatic Compound degradation: 3, 1
- Other Amino Acid Metabolism: 3, 3
- Folate biosynthesis: 3, 3
- Pyrimidine catabolism: 3, 2
- Polyprenyl Metabolism: 3, 2
- Fatty Acid Metabolism: 3, 0
- Fructose and mannose metabolism: 3, 3
- Central Metabolism: 3, 7
- Galactose metabolism: 3, 0
- Glyoxylate Metabolism: 3, 3
- Pentose and glucuronate interconversions: 3, 2
- Tyrosine metabolism: 2, 1
- Fatty Acid Degradation: 2, 3
- Propanoate metabolism: 2, 2
- Redox Metabolism: 2, 3
- Alanine, aspartate and glutamate metabolism: 2, 2
- Glycine, serine and threonine metabolism: 2, 2
- Alternate Carbon and Nitrogen source, Amines and Polyamines Metabolism: 2, 2
- Putative Transporters: 2, 0
- Pyrimidine metabolism: 2, 2
- Riboflavin metabolism: 2, 1
- NAD Metabolism: 2, 2
- Biomass and maintenance functions: 2, 2
- Gluconeogenesis: 2, 1
- Respiration: 2, 2
- Benzoate degradation: 1, 2
- Urea cycle and metabolism of amino groups: 1, 1
- Coenzymes and prosthetic groups: 1, 1
- Purine metabolism (De novo): 1, 2
- IMP Biosynthesis: 1, 2
- Stickland Reaction: 1, 1
- ATP-driven transport: 1, 3
- Other function: 1, 1
- Methane metabolism: 1, 7
- Energy Metabolism: 1, 0
- Membrane bioenergetics: 1, 0
- Glycolysis: 1, 0
- One carbon pool by folate: 1, 0
- Membrane Metabolism: 1, 0
- Calvin cycle/Pentose phosphate pathway: 1, 1
- Terpenoid backbone biosynthesis: 1, 2
- Citrate cycle (TCA cycle): 1, 1
- Channel-type facilitator: 1, 6
- Starch and sucrose metabolism: 1, 1
- Inositol phosphate metabolism: 1, 2
- 1 2 Propanediol Catabolism: 1, 1
- Inositol Metabolism: 1, 1
- Other: 1, 0
- Glutathione metabolism: 1, 1
- Amino Acid Metabolism: 1, 2
- Vitamin B6 metabolism: 1, 1
- Secondary transporters: 1, 0
- Glycogen and sucrose metabolism: 1, 1
- Oxidoreduction of electron transfer metabolites: 1, 1
- SUCC transport: 1, 1
- Cofactor and Prosthetic Group Metabolism: 1, 3
- Tryptophan metabolism: 1, 4
- UREA CYCLE: 1, 3

Biomass reaction Biomass reaction: 0.000215957 10-Formyltetrahydrofolate + 0.497466 L-Alanine + 0.000215957 S-Adenosyl-L-methionine + 0.286451 L-Arginine + 0.233442 L-Asparagine + 0.233442 L-Aspartate + 52.4155 ATP + 0.00504062 Calcium + 0.00504062 Chloride + 0.000557809 Coenzyme A + 9.68419e-05 Co2+ + 0.129292 CTP + 0.000686609 Cu2+ + 0.0886878 L-Cysteine + 0.0253397 DATP + 0.0261638 DCTP + 0.0261638 DGTP + 0.0253397 DTTP + 0.000215957 Flavin adenine dinucleotide oxidized + 0.00650293 Fe2+ + 0.00756142 Fe3+ + 0.254849 L-Glutamine + 0.254849 L-Glutamate + 0.59329 Glycine + 0.208303 GTP + 47.0666 H2O + 0.0917461 L-Histidine + 0.281354 L-Isoleucine + 0.189029 Potassium + 0.436303 L-Leucine + 0.332324 L-Lysine + 0.148832 L-Methionine + 0.00840103 Magnesium + 0.000215957 5,10-Methylenetetrahydrofolate + 0.000669178 Mn2+ + 9.68419e-05 Menaquinol 8 + 0.00177318 Nicotinamide adenine dinucleotide + 0.000432883 Nicotinamide adenine dinucleotide phosphate + 0.179414 L-Phenylalanine + 0.214074 L-Proline + 0.000215957 Pyridoxal 5'-phosphate + 0.000215957 Riboflavin + 0.208977 L-Serine + 0.004201 Sulfate + 0.000215957 5,6,7,8-Tetrahydrofolate + 0.000215957 Thiamine diphosphate + 0.245675 L-Threonine + 0.0550478 L-Tryptophan + 0.133541 L-Tyrosine + 0.0968419 Undecaprenyl-diphospho-N-acetylmuramoyl-(N-acetylglucosamine)-L-ala-D-glu-meso-2,6-diaminopimeloyl-D-ala-D-ala + 0.139553 UTP + 0.409798 L-Valine + 0.000330231 Zinc => 52.2462 ADP + 52.2462 H+ + 52.242 Phosphate + 0.749462 Diphosphate